Organism: Sphingobium quisquiliarum P25. Proteins placed by automatic annotation (unreviewed entries).

Member: ribonucleoside-diphosphate reductase (EC 1.17.4.1). Genes: L288_15780 (T0GQ53), L288_15790 (T0HZ39)
  a 2'-deoxyribonucleoside 5'-diphosphate + [thioredoxin]-disulfide + H2O = a ribonucleoside 5'-diphosphate + [thioredoxin]-dithiol [RHEA:23252]

Pathway: DNA replication (genetic information processing) in Sphingobium quisquiliarum P25.
